Organism: Alkalimonas amylolytica. Proteins placed by automatic annotation (unreviewed entries).

Sub-pathway: FMN from riboflavin (ATP route)
Step 1 of 1: riboflavin kinase (EC 2.7.1.26); FAD synthase (EC 2.7.7.2). Genes: SAMN04488051_11166 (A0A1H4FNB3)
  riboflavin + ATP = FMN + ADP + H(+) [RHEA:14357]
  FMN + ATP + H(+) = FAD + diphosphate [RHEA:17237]

Pathway: FMN biosynthesis (cofactor biosynthesis) in Alkalimonas amylolytica.
